Organism: Lupinus albus
Source: MapMan bin assignment (PLAZA 5.0)

Genes assigned to this bin (1):
- Lalb_Chr11g0066981

MapMan bin: RNA processing > RNA modification > N6-threonylcarbamoylation > KEOPS/EKC threonylcarbamoyl-AMP synthase complex > component PCC1
Identifier: 16.5.2.2.4
Parent bin: RNA processing > RNA modification > N6-threonylcarbamoylation > KEOPS/EKC threonylcarbamoyl-AMP synthase complex
